Pathway: Type I diabetes mellitus - Canis lupus familiaris (dog)
KEGG pathway cfa04940
Organism: Canis lupus familiaris (dog) (Eukaryotes > Animals > Mammals > Carnivora)
Derived from the reference map by orthology, which does not show that the pathway is active here.
Class: Human Diseases > Endocrine and metabolic disease

Type I diabetes mellitus is a disease that results from autoimmune destruction of the insulin-producing beta-cells. Certain beta-cell proteins act as autoantigens after being processed by antigen-presenting cell (APC), such as macrophages and dendritic cells, and presented in a complex with MHC-II molecules on the surface of the APC. Then immunogenic signals from APC activate CD4+ T cells, predominantly of the Th1 subset. Antigen-activated Th1 cells produce IL-2 and IFNgamma. They activate macrophages and cytotoxic CD8+ T cells, and these effector cells may kill islet beta-cells by one or both of two types of mechanisms: (1) direct interactions of antigen-specific cytotoxic T cells with a beta-cell autoantigen-MHC-I complex on the beta-cell, and (2) non-specific inflammatory mediators, such as free radicals/oxidants and cytokines (IL-1, TNFalpha, TNFbeta, IFNgamma). Type I diabetes is a polygenic disease. One of the principle determining genetic factors in diabetes incidence is the inheritance of mutant MHC-II alleles. Another plausible candidate gene is the insulin gene.

Interactions and regulation (reference wiring, genes placed by orthology):
CD80/CD86 activates CD28.
100856137 [MHC2] group (100856137 [MHC2], DLA-DRB1, DLA-DOA, DLA-DRA, DLA-DMA, DLA-DOB, DLA-DMB) activates uncharacterized LOC490595/uncharacterized LOC609004/480788 [TRBV].
DLA88 group (DLA88, DLA-64, DLA-79, DLA-12, 100685196 [MHC1]) activates uncharacterized LOC490595/uncharacterized LOC609004/480788 [TRBV].
FASLG activates FAS.

Genes:
CPE (475492): carboxypeptidase E [K01294; EC 3.4.17.10]
GZMB (490630): granzyme B [K01353; EC 3.4.21.79]
GAD1 (478794): glutamate decarboxylase 1 [K01580; EC 4.1.1.15]
483960: glutamate decarboxylase 1-like [K01580; EC 4.1.1.15]
GAD2 (487107): glutamate decarboxylase 2 [K01580; EC 4.1.1.15]
TNF (403922): tumor necrosis factor [K03156]
HSPD1 (478854): 60 kDa heat shock protein, mitochondrial [K04077; EC 5.6.1.7]
IL1A (403782): interleukin-1 alpha [K04383]
FASLG (442968): tumor necrosis factor ligand superfamily member 6 [K04389]
FAS (486469): tumor necrosis factor receptor superfamily member 6 isoform X2 [K04390]
IL1B (403974): interleukin-1 beta [K04519]
INS (483665): insulin precursor [K04526]
IFNG (403801): interferon gamma precursor [K04687]
IL12A (403977): interleukin-12 subunit alpha precursor [K05406]
CD80 (403765): T-lymphocyte activation antigen CD80 precursor [K05412]
CD86 (403764): T-lymphocyte activation antigen CD86 precursor [K05413]
IL12B (403976): interleukin-12 subunit beta precursor [K05425]
IL2 (403989): interleukin-2 precursor [K05429]
LTA (607183): lymphotoxin-alpha precursor [K05468]
CD28 (403646): CD28 molecule [K06470]
100685196: DLA class I histocompatibility antigen, A9/A9 alpha chain-like [K06751]
DLA88 (474836): MHC class I DLA-88 precursor [K06751]
DLA-64 (474838): MHC class I DLA-64 precursor [K06751]
DLA-79 (483594): MHC class Ib precursor [K06751]
DLA-12 (541592): MHC class I DLA-12 precursor [K06751]
100856137: HLA class II histocompatibility antigen, DQ beta 2 chain isoform X1 [K06752]
DLA-DRB1 (474860): DLA class II histocompatibility antigen, DR-1 beta chain precursor [K06752]
DLA-DOA (474869): HLA class II histocompatibility antigen, DO alpha chain-like precursor [K06752]
DLA-DRA (481731): MHC class II DR alpha chain precursor [K06752]
DLA-DMA (481732): major histocompatibility complex, class II, DM alpha precursor [K06752]
DLA-DOB (607786): major histocompatibility complex, class II, DO beta precursor [K06752]
DLA-DMB (607827): major histocompatibility complex, class II, DM beta precursor [K06752]
PTPRN (478921): receptor-type tyrosine-protein phosphatase-like N isoform X1 [K07817; EC 3.1.3.48]
PTPRN2 (482825): receptor-type tyrosine-protein phosphatase N2 isoform X4 [K07817; EC 3.1.3.48]
PRF1 (489030): perforin-1 precursor [K07818]
uncharacterized LOC490595 (490595): K10784 T cell receptor alpha chain V region [K10784]
480788: T-cell receptor beta chain T17T-22-like; K10785 T-cell receptor beta chain V region [K10785]
uncharacterized LOC609004 (609004): K10785 T-cell receptor beta chain V region [K10785]
ICA1 (475242): islet cell auto antigen 1 [K19863]
